MapMan bin: Phytohormone action > gibberellin
Species: Aquilegia oxysepala
Database: MapMan bin assignment (PLAZA 5.0)
Identifier: 11.6
Parent bin: Phytohormone action
Child terms with annotated genes: Phytohormone action > gibberellin > biosynthesis (14); Phytohormone action > gibberellin > perception and signal transduction (10); Phytohormone action > gibberellin > modification and degradation (7); Phytohormone action > gibberellin > transport (3)

Phytohormone action > gibberellin > biosynthesis (14):
Aqoxy1G03486, Aqoxy1G03723, Aqoxy1G03940, Aqoxy1G03943, Aqoxy1G03946, Aqoxy3G02466, Aqoxy4G00495, Aqoxy6G00921, Aqoxy6G01820, Aqoxy7G00508, Aqoxy7G01108, Aqoxy7G01313, Aqoxy7G01387, Aqoxy7G01900

Phytohormone action > gibberellin > perception and signal transduction (10):
Aqoxy4G02235, Aqoxy3G01673, Aqoxy2G03288, Aqoxy7G01957, Aqoxy6G02847, Aqoxy5G03248, Aqoxy3G00062, Aqoxy2G03166, Aqoxy3G04100, Aqoxy5G01137

Phytohormone action > gibberellin > modification and degradation (7):
Aqoxy1G01042, Aqoxy1G01701, Aqoxy2G00558, Aqoxy2G01481, Aqoxy2G01611, Aqoxy2G02634, Aqoxy7G03972

Phytohormone action > gibberellin > transport (3):
Aqoxy3G00320, Aqoxy3G00321, Aqoxy3G03951
